Organism: Carica papaya
Source: MapMan bin assignment (PLAZA 5.0)

Genes assigned to this bin (2):
- Cpa.g.sc13.152
- Cpa.g.sc43.33

MapMan bin: Protein modification > phosphorylation > CMGC protein kinase superfamily > CDK protein kinase families > protein kinase (CDKG)
Identifier: 18.4.3.1.7
Parent bin: Protein modification > phosphorylation > CMGC protein kinase superfamily > CDK protein kinase families
